Path2Models BMID000000142794: One carbon pool by folate
Organism: butyrate-producing bacterium SS3/4
10 reactions and 8 genes.
The model assigns no subsystems; reactions are grouped by the KEGG pathway of their KEGG reaction, so a group may be only a fragment of its pathway. Arrows are two-way because the pipeline did not curate directions.

1. 5,10-methylenetetrahydrofolate:NADP+ oxidoreductase (MNXR3642_i), EC 1.5.1.5
   (6R)-5,10-methylenetetrahydrofolate + NADP(+) <-> (6R)-5,10-methenyltetrahydrofolate + NADPH  (intracellular)
   Genes: CK3_18760

2. R04326 (MNXR15637_i), EC 2.1.2.2
   H2O + N(1)-(5-phospho-D-ribosyl)glycinamide(1-) + (6R)-5,10-methenyltetrahydrofolate <-> 2 H(+) + N(2)-formyl-N(1)-(5-phospho-D-ribosyl)glycinamide(2-) + (6S)-5,6,7,8-tetrahydrofolate  (intracellular)
   Genes: CK3_16010

3. 10-Formyltetrahydrofolate:5'-phosphoribosylglycinamide formyltransferase (MNXR2551_i), EC 2.1.2.2
   H(+) + N(2)-formyl-N(1)-(5-phospho-D-ribosyl)glycinamide(2-) + (6S)-5,6,7,8-tetrahydrofolate <-> 10-formyltetrahydrofolate(2-) + N(1)-(5-phospho-D-ribosyl)glycinamide(1-)  (intracellular)
   Genes: CK3_16010 or CK3_28010 or CK3_28740

4. 10-Formyltetrahydrofolate:5'-phosphoribosyl-5-amino-4-imidazolecarboxamide formyltransferase (MNXR588_i), EC 2.1.2.3
   10-formyltetrahydrofolate(2-) + 5-amino-1-(5-phospho-D-ribosyl)imidazole-4-carboxamide(2-) <-> 5-formamido-1-(5-phospho-D-ribosyl)imidazole-4-carboxamide(2-) + (6S)-5,6,7,8-tetrahydrofolate  (intracellular)
   Genes: CK3_28010 or CK3_16010 or CK3_28740

5. 5-Methyltetrahydrofolate:L-homocysteine S-methyltransferase (MNXR3495_i), EC 2.1.1.13, 2.1.1.14
   L-methionine zwitterion + (6S)-5,6,7,8-tetrahydrofolate <-> homocysteine zwitterion + 5-methyltetrahydrofolate(2-)  (intracellular)
   Genes: CK3_22670 or CK3_01590

6. 10-Formyltetrahydrofolate:L-methionyl-tRNA N-formyltransferase (MNXR55425_i), EC 2.1.2.9
   (6S)-5,6,7,8-tetrahydrofolate + N-formylmethionyl-tRNA(fMet) <-> 10-formyltetrahydrofolate(2-) + Met-tRNA(Met)  (intracellular)
   Genes: CK3_28690

7. 5,10-Methenyltetrahydrofolate 5-hydrolase (decyclizing) (MNXR3641_i), EC 3.5.4.9, 6.3.4.3
   H2O + (6R)-5,10-methenyltetrahydrofolate <-> H(+) + 10-formyltetrahydrofolate(2-)  (intracellular)
   Genes: CK3_18760

8. Formate:tetrahydrofolate ligase (ADP-forming) (MNXR2319_i), EC 3.5.4.9, 6.3.4.3
   ATP + formate + (6S)-5,6,7,8-tetrahydrofolate <-> 10-formyltetrahydrofolate(2-) + ADP + phosphate  (intracellular)
   Genes: CK3_28740 or CK3_16010 or CK3_28010

9. 5-Formyltetrahydrofolate cyclo-ligase (ADP-forming) (MNXR55443_i), EC 6.3.3.2
   H(+) + ATP + 5-Formyltetrahydrofolate <-> H(+) + (6R)-5,10-methenyltetrahydrofolate + ADP + phosphate  (intracellular)
   Genes: CK3_25250

10. 5,10-methylenetetrahydrofolate:NAD+ oxidoreductase (MNXR3643_i), EC 1.5.1.15, 1.5.1.5
   (6R)-5,10-methylenetetrahydrofolate + NAD(+) <-> NADH(2-) + (6R)-5,10-methenyltetrahydrofolate  (intracellular)
   Genes: CK3_18760